Nucleotide excision repair - Ancylobacter sp. TS-1
KEGG pathway anc03420
Organism: Ancylobacter sp. TS-1 (Prokaryotes > Bacteria > Alphaproteobacteria > Ancylobacter)
The steps and any description are KEGG's general ones. This genome's genes are matched to them by orthology.
Class: Genetic Information Processing > Replication and repair

[Genes]
- mfd (GBB76_03940): transcription-repair coupling factor [K03723; EC 5.6.2.4]
- uvrA (GBB76_03825): excinuclease ABC subunit UvrA [K03701]
- uvrB (GBB76_06930): excinuclease ABC subunit UvrB [K03702]
- uvrC (GBB76_07000): excinuclease ABC subunit UvrC [K03703]
- GBB76_06780: AAA family ATPase [K03657; EC 5.6.2.4]
- GBB76_09535: AAA family ATPase [K03657; EC 5.6.2.4]
- polA (GBB76_13200): DNA polymerase I [K02335; EC 2.7.7.7]
- ligA (GBB76_09565): NAD-dependent DNA ligase LigA [K01972; EC 6.5.1.2]
